Cell cycle organisation > DNA replication > telomere replication > telomerase ribonucleoprotein complex > associated component POT
Quercus lobata, MapMan bin assignment (PLAZA 5.0)

Identifier: 13.2.5.1.2
Parent bin: Cell cycle organisation > DNA replication > telomere replication > telomerase ribonucleoprotein complex

Genes assigned to this bin (2):
- QL10p030172
- QL10p029785
